Carbohydrate metabolism > starch metabolism > degradation > sugar translocation > glucose transporter (GlcT)
Lupinus albus, MapMan bin assignment (PLAZA 5.0)

Identifier: 3.2.3.4.2
Parent bin: Carbohydrate metabolism > starch metabolism > degradation > sugar translocation

Genes assigned to this bin (2):
- Lalb_Chr02g0158171
- Lalb_Chr21g0317771
